A KEGG organism pathway
Organism: Rhagoletis zephyria (snowberry fruit fly) (Eukaryotes > Animals > Insects > Diptera)
Projected from a reference pathway through KEGG orthologs, so not all of it need apply to this organism.

Reactions
- (1R,2S)-Naphthalene 1,2-oxide => (1R)-Hydroxy-(2R)-glutathionyl-1,2-dihydronaphthalene. (1R,2S)-Naphthalene 1,2-oxide + Glutathione <=> (1R)-Hydroxy-(2R)-glutathionyl-1,2-dihydronaphthalene (R07002, EC 2.5.1.18). Catalysed by glutathione S-transferase: 108354081, 108355035, 108361115, 108364371, 108365443, 108365444, 108365448, GstO1 (108365893), 108367117, 108367274, 108368575, GstE13 (108370058), GstE12 (108370618), 108374995, 108376522, 108377060, 108377293, 108378168, 108378542, 108378543, 108379054, GstE10 (108379237), GstD11 (108379253), GstE11 (108379443), 108380211, 108381201, 108381280, GstT4 (108382343); prostaglandin-H2 D-isomerase / glutathione transferase: GstS1 (108369393).
- (1R,2S)-Naphthalene 1,2-oxide => 1,2-Dihydronaphthalene-1,2-diol. (1R,2S)-Naphthalene 1,2-oxide + H2O <=> 1,2-Dihydronaphthalene-1,2-diol (R07013, EC 3.3.2.9). Catalysed by microsomal epoxide hydrolase: 108357011.
- 1,2-Dihydronaphthalene-1,2-diol => Naphthalene-1,2-diol. 1,2-Dihydronaphthalene-1,2-diol + NADP+ <=> Naphthalene-1,2-diol + NADPH + H+ (R07015, EC 1.3.1.20). Catalysed by dihydrodiol dehydrogenase / D-xylose 1-dehydrogenase (NADP): 108353932, 108363144, 108363146.
- (1S,2R)-Naphthalene 1,2-oxide => (1R)-Glutathionyl-(2R)-hydroxy-1,2-dihydronaphthalene. (1S,2R)-Naphthalene 1,2-oxide + Glutathione <=> (1R)-Glutathionyl-(2R)-hydroxy-1,2-dihydronaphthalene (R07003, EC 2.5.1.18). Catalysed by glutathione S-transferase: 108354081, 108355035, 108361115, 108364371, 108365443, 108365444, 108365448, GstO1, 108367117, 108367274, 108368575, GstE13, GstE12, 108374995, 108376522, 108377060, 108377293, 108378168, 108378542, 108378543, 108379054, GstE10, GstD11, GstE11, 108380211, 108381201, 108381280, GstT4; prostaglandin-H2 D-isomerase / glutathione transferase: GstS1.
- (1S,2R)-Naphthalene 1,2-oxide => (1S)-Hydroxy-(2S)-glutathionyl-1,2-dihydronaphthalene. (1S,2R)-Naphthalene 1,2-oxide + Glutathione <=> (1S)-Hydroxy-(2S)-glutathionyl-1,2-dihydronaphthalene (R07004, EC 2.5.1.18). Catalysed by glutathione S-transferase: 108354081, 108355035, 108361115, 108364371, 108365443, 108365444, 108365448, GstO1, 108367117, 108367274, 108368575, GstE13, GstE12, 108374995, 108376522, 108377060, 108377293, 108378168, 108378542, 108378543, 108379054, GstE10, GstD11, GstE11, 108380211, 108381201, 108381280, GstT4; prostaglandin-H2 D-isomerase / glutathione transferase: GstS1.
- (1S,2R)-Naphthalene 1,2-oxide => 1,2-Dihydronaphthalene-1,2-diol. (1S,2R)-Naphthalene 1,2-oxide + H2O <=> 1,2-Dihydronaphthalene-1,2-diol (R07014, EC 3.3.2.9). Catalysed by microsomal epoxide hydrolase: 108357011.
- 1-Nitronaphthalene-7,8-oxide => 1-Nitro-7-hydroxy-8-glutathionyl-7,8-dihydronaphthalene. 1-Nitronaphthalene-7,8-oxide + Glutathione <=> 1-Nitro-7-hydroxy-8-glutathionyl-7,8-dihydronaphthalene (R07023, EC 2.5.1.18). Catalysed by glutathione S-transferase: 108354081, 108355035, 108361115, 108364371, 108365443, 108365444, 108365448, GstO1, 108367117, 108367274, 108368575, GstE13, GstE12, 108374995, 108376522, 108377060, 108377293, 108378168, 108378542, 108378543, 108379054, GstE10, GstD11, GstE11, 108380211, 108381201, 108381280, GstT4; prostaglandin-H2 D-isomerase / glutathione transferase: GstS1.
- 1-Nitronaphthalene-7,8-oxide => 1-Nitro-7-glutathionyl-8-hydroxy-7,8-dihydronaphthalene. 1-Nitronaphthalene-7,8-oxide + Glutathione <=> 1-Nitro-7-glutathionyl-8-hydroxy-7,8-dihydronaphthalene (R07024, EC 2.5.1.18). Catalysed by glutathione S-transferase: 108354081, 108355035, 108361115, 108364371, 108365443, 108365444, 108365448, GstO1, 108367117, 108367274, 108368575, GstE13, GstE12, 108374995, 108376522, 108377060, 108377293, 108378168, 108378542, 108378543, 108379054, GstE10, GstD11, GstE11, 108380211, 108381201, 108381280, GstT4; prostaglandin-H2 D-isomerase / glutathione transferase: GstS1.
- 1-Nitronaphthalene-5,6-oxide => 1-Nitro-5-hydroxy-6-glutathionyl-5,6-dihydronaphthalene. 1-Nitronaphthalene-5,6-oxide + Glutathione <=> 1-Nitro-5-hydroxy-6-glutathionyl-5,6-dihydronaphthalene (R07025, EC 2.5.1.18). Catalysed by glutathione S-transferase: 108354081, 108355035, 108361115, 108364371, 108365443, 108365444, 108365448, GstO1, 108367117, 108367274, 108368575, GstE13, GstE12, 108374995, 108376522, 108377060, 108377293, 108378168, 108378542, 108378543, 108379054, GstE10, GstD11, GstE11, 108380211, 108381201, 108381280, GstT4; prostaglandin-H2 D-isomerase / glutathione transferase: GstS1.
- 1-Nitronaphthalene-5,6-oxide => 1-Nitro-5-glutathionyl-6-hydroxy-5,6-dihydronaphthalene. 1-Nitronaphthalene-5,6-oxide + Glutathione <=> 1-Nitro-5-glutathionyl-6-hydroxy-5,6-dihydronaphthalene (R07026, EC 2.5.1.18). Catalysed by glutathione S-transferase: 108354081, 108355035, 108361115, 108364371, 108365443, 108365444, 108365448, GstO1, 108367117, 108367274, 108368575, GstE13, GstE12, 108374995, 108376522, 108377060, 108377293, 108378168, 108378542, 108378543, 108379054, GstE10, GstD11, GstE11, 108380211, 108381201, 108381280, GstT4; prostaglandin-H2 D-isomerase / glutathione transferase: GstS1.
- 1-Nitronaphthalene-5,6-oxide => 1-Nitro-5,6-dihydroxy-dihydronaphthalene. 1-Nitronaphthalene-5,6-oxide + H2O <=> 1-Nitro-5,6-dihydroxy-dihydronaphthalene (R07027, EC 3.3.2.9). Catalysed by microsomal epoxide hydrolase: 108357011.
- Bromobenzene-3,4-oxide => 3,4-Dihydro-3-hydroxy-4-S-glutathionyl bromobenzene. Bromobenzene-3,4-oxide + Glutathione <=> 3,4-Dihydro-3-hydroxy-4-S-glutathionyl bromobenzene (R07069, EC 2.5.1.18). Catalysed by glutathione S-transferase: 108354081, 108355035, 108361115, 108364371, 108365443, 108365444, 108365448, GstO1, 108367117, 108367274, 108368575, GstE13, GstE12, 108374995, 108376522, 108377060, 108377293, 108378168, 108378542, 108378543, 108379054, GstE10, GstD11, GstE11, 108380211, 108381201, 108381280, GstT4; prostaglandin-H2 D-isomerase / glutathione transferase: GstS1.
- Bromobenzene-3,4-oxide => Bromobenzene-3,4-dihydrodiol. Bromobenzene-3,4-oxide + H2O <=> Bromobenzene-3,4-dihydrodiol (R07071, EC 3.3.2.9). Catalysed by microsomal epoxide hydrolase: 108357011.
- Bromobenzene-2,3-oxide => 2,3-Dihydro-2-S-glutathionyl-3-hydroxy bromobenzene. Bromobenzene-2,3-oxide + Glutathione <=> 2,3-Dihydro-2-S-glutathionyl-3-hydroxy bromobenzene (R07070, EC 2.5.1.18). Catalysed by glutathione S-transferase: 108354081, 108355035, 108361115, 108364371, 108365443, 108365444, 108365448, GstO1, 108367117, 108367274, 108368575, GstE13, GstE12, 108374995, 108376522, 108377060, 108377293, 108378168, 108378542, 108378543, 108379054, GstE10, GstD11, GstE11, 108380211, 108381201, 108381280, GstT4; prostaglandin-H2 D-isomerase / glutathione transferase: GstS1.
- Bromobenzene-2,3-oxide => Bromobenzene-2,3-dihydrodiol. Bromobenzene-2,3-oxide + H2O <=> Bromobenzene-2,3-dihydrodiol (R07072, EC 3.3.2.9). Catalysed by microsomal epoxide hydrolase: 108357011.
- Benzo[a]pyrene-7,8-oxide => Benzo[a]pyrene-7,8-dihydrodiol. Benzo[a]pyrene-7,8-oxide + H2O <=> Benzo[a]pyrene-7,8-dihydrodiol (R07082, EC 3.3.2.9). Catalysed by microsomal epoxide hydrolase: 108357011.
- Benzo[a]pyrene-7,8-dihydrodiol => 7,8-Dihydro-7-hydroxy-8-S-glutathionyl-benzo[a]pyrene. Benzo[a]pyrene-7,8-dihydrodiol + Glutathione <=> 7,8-Dihydro-7-hydroxy-8-S-glutathionyl-benzo[a]pyrene + H2O (R07084, EC 2.5.1.18). Catalysed by glutathione S-transferase: 108354081, 108355035, 108361115, 108364371, 108365443, 108365444, 108365448, GstO1, 108367117, 108367274, 108368575, GstE13, GstE12, 108374995, 108376522, 108377060, 108377293, 108378168, 108378542, 108378543, 108379054, GstE10, GstD11, GstE11, 108380211, 108381201, 108381280, GstT4; prostaglandin-H2 D-isomerase / glutathione transferase: GstS1.
- Benzo[a]pyrene-4,5-oxide => 4,5-Dihydro-4-hydroxy-5-S-glutathionyl-benzo[a]pyrene. Benzo[a]pyrene-4,5-oxide + Glutathione <=> 4,5-Dihydro-4-hydroxy-5-S-glutathionyl-benzo[a]pyrene (R07083, EC 2.5.1.18). Catalysed by glutathione S-transferase: 108354081, 108355035, 108361115, 108364371, 108365443, 108365444, 108365448, GstO1, 108367117, 108367274, 108368575, GstE13, GstE12, 108374995, 108376522, 108377060, 108377293, 108378168, 108378542, 108378543, 108379054, GstE10, GstD11, GstE11, 108380211, 108381201, 108381280, GstT4; prostaglandin-H2 D-isomerase / glutathione transferase: GstS1.
- 2,2-Dichloroacetaldehyde => S-(2,2-Dichloro-1-hydroxy)ethyl glutathione. 2,2-Dichloroacetaldehyde + Glutathione <=> S-(2,2-Dichloro-1-hydroxy)ethyl glutathione (R07091, EC 2.5.1.18). Catalysed by glutathione S-transferase: 108354081, 108355035, 108361115, 108364371, 108365443, 108365444, 108365448, GstO1, 108367117, 108367274, 108368575, GstE13, GstE12, 108374995, 108376522, 108377060, 108377293, 108378168, 108378542, 108378543, 108379054, GstE10, GstD11, GstE11, 108380211, 108381201, 108381280, GstT4; prostaglandin-H2 D-isomerase / glutathione transferase: GstS1.
- 1,1-Dichloroethylene epoxide => 2-(S-Glutathionyl)acetyl chloride. 1,1-Dichloroethylene epoxide + Glutathione <=> 2-(S-Glutathionyl)acetyl chloride + Hydrochloric acid (R07092, EC 2.5.1.18). Catalysed by glutathione S-transferase: 108354081, 108355035, 108361115, 108364371, 108365443, 108365444, 108365448, GstO1, 108367117, 108367274, 108368575, GstE13, GstE12, 108374995, 108376522, 108377060, 108377293, 108378168, 108378542, 108378543, 108379054, GstE10, GstD11, GstE11, 108380211, 108381201, 108381280, GstT4; prostaglandin-H2 D-isomerase / glutathione transferase: GstS1.
- 2-(S-Glutathionyl)acetyl chloride => 2-(S-Glutathionyl)acetyl glutathione. 2-(S-Glutathionyl)acetyl chloride + Glutathione <=> 2-(S-Glutathionyl)acetyl glutathione + Hydrochloric acid (R07094, EC 2.5.1.18). Catalysed by glutathione S-transferase: 108354081, 108355035, 108361115, 108364371, 108365443, 108365444, 108365448, GstO1, 108367117, 108367274, 108368575, GstE13, GstE12, 108374995, 108376522, 108377060, 108377293, 108378168, 108378542, 108378543, 108379054, GstE10, GstD11, GstE11, 108380211, 108381201, 108381280, GstT4; prostaglandin-H2 D-isomerase / glutathione transferase: GstS1.
- Chloroacetyl chloride => S-(2-Chloroacetyl)glutathione. Chloroacetyl chloride + Glutathione <=> S-(2-Chloroacetyl)glutathione + Hydrochloric acid (R07093, EC 2.5.1.18). Catalysed by glutathione S-transferase: 108354081, 108355035, 108361115, 108364371, 108365443, 108365444, 108365448, GstO1, 108367117, 108367274, 108368575, GstE13, GstE12, 108374995, 108376522, 108377060, 108377293, 108378168, 108378542, 108378543, 108379054, GstE10, GstD11, GstE11, 108380211, 108381201, 108381280, GstT4; prostaglandin-H2 D-isomerase / glutathione transferase: GstS1.
- Chloral hydrate => Trichloroacetate. Chloral hydrate + NAD+ <=> Trichloroacetate + NADH + H+ (R07104, EC 1.2.1.5). Catalysed by aldehyde dehydrogenase (NAD(P)+): Aldh-III (108359609), 108373981.
- Chloral hydrate => Trichloroethanol. Chloral hydrate + NADH + H+ <=> Trichloroethanol + NAD+ + H2O (R07105, EC 1.1.1.1). Catalysed by S-(hydroxymethyl)glutathione dehydrogenase / alcohol dehydrogenase: 108369754, 108371433, Fdh (108372304); alcohol dehydrogenase 1/7: 108378126.
- Trichloroethanol <=> Trichloroethanol glucuronide. Trichloroethanol + UDP-glucuronate <=> Trichloroethanol glucuronide + UDP (R07106, EC 2.4.1.17). Catalysed by glucuronosyltransferase: 108354732, 108354743, 108354753, 108355087, 108355097, 108357826, 108358050, 108359381, Ugt317A1 (108362437), 108363061, 108363062, 108364269, Ugt316A1 (108364539), 108367348, 108369399, 108369400, 108369401, 108369402, 108369405, 108369406, 108371456, 108371458, 108372620, 108372621, 108372622, 108372623, 108377968, 108379978, 108380880, 108381934.
- Trichloroethene => S-(1,2-Dichlorovinyl)glutathione. Trichloroethene + Glutathione <=> S-(1,2-Dichlorovinyl)glutathione + Hydrochloric acid (R07100, EC 2.5.1.18). Catalysed by glutathione S-transferase: 108354081, 108355035, 108361115, 108364371, 108365443, 108365444, 108365448, GstO1, 108367117, 108367274, 108368575, GstE13, GstE12, 108374995, 108376522, 108377060, 108377293, 108378168, 108378542, 108378543, 108379054, GstE10, GstD11, GstE11, 108380211, 108381201, 108381280, GstT4; prostaglandin-H2 D-isomerase / glutathione transferase: GstS1.
- 2-Bromoacetaldehyde => S-(Formylmethyl)glutathione. 2-Bromoacetaldehyde + Glutathione <=> S-(Formylmethyl)glutathione + Hydrobromic acid (R07116, EC 2.5.1.18). Catalysed by glutathione S-transferase: 108354081, 108355035, 108361115, 108364371, 108365443, 108365444, 108365448, GstO1, 108367117, 108367274, 108368575, GstE13, GstE12, 108374995, 108376522, 108377060, 108377293, 108378168, 108378542, 108378543, 108379054, GstE10, GstD11, GstE11, 108380211, 108381201, 108381280, GstT4; prostaglandin-H2 D-isomerase / glutathione transferase: GstS1.
- 1,2-Dibromoethane => Glutathione episulfonium ion. 1,2-Dibromoethane + Glutathione + H+ <=> Glutathione episulfonium ion + 2 Hydrobromic acid (R07113, EC 2.5.1.18). Catalysed by glutathione S-transferase: 108354081, 108355035, 108361115, 108364371, 108365443, 108365444, 108365448, GstO1, 108367117, 108367274, 108368575, GstE13, GstE12, 108374995, 108376522, 108377060, 108377293, 108378168, 108378542, 108378543, 108379054, GstE10, GstD11, GstE11, 108380211, 108381201, 108381280, GstT4; prostaglandin-H2 D-isomerase / glutathione transferase: GstS1.
- Aflatoxin B1-exo-8,9-epoxide => Aflatoxin B1exo-8,9-epoxide-GSH. Aflatoxin B1-exo-8,9-epoxide + Glutathione <=> Aflatoxin B1exo-8,9-epoxide-GSH (R09409, EC 2.5.1.18). Catalysed by glutathione S-transferase: 108354081, 108355035, 108361115, 108364371, 108365443, 108365444, 108365448, GstO1, 108367117, 108367274, 108368575, GstE13, GstE12, 108374995, 108376522, 108377060, 108377293, 108378168, 108378542, 108378543, 108379054, GstE10, GstD11, GstE11, 108380211, 108381201, 108381280, GstT4; prostaglandin-H2 D-isomerase / glutathione transferase: GstS1.
- Aflatoxin B1-exo-8,9-epoxide => Aflatoxin B1 diol. Aflatoxin B1-exo-8,9-epoxide + H2O <=> Aflatoxin B1 diol (R09410, EC 3.3.2.9). Catalysed by microsomal epoxide hydrolase: 108357011.
- 1a,11b-Dihydro-4,9-dimethylbenz[a]anthra[3,4-b]oxirene => trans-3,4-Dihydro-3,4-dihydroxy-7,12-dimethylbenz[a]anthracene. 1a,11b-Dihydro-4,9-dimethylbenz[a]anthra[3,4-b]oxirene + H2O <=> trans-3,4-Dihydro-3,4-dihydroxy-7,12-dimethylbenz[a]anthracene (R09417, EC 3.3.2.9). Catalysed by microsomal epoxide hydrolase: 108357011.
- Links 4-(Methylnitrosamino)-1-(3-pyridyl)-1-butanol and 4-(Methylnitrosamino)-1-(3-pyridyl)-1-butanol glucuronide. 4-(Methylnitrosamino)-1-(3-pyridyl)-1-butanol + UDP-glucuronate <=> 4-(Methylnitrosamino)-1-(3-pyridyl)-1-butanol glucuronide + UDP (R09426, EC 2.4.1.17). Catalysed by glucuronosyltransferase: 108354732, 108354743, 108354753, 108355087, 108355097, 108357826, 108358050, 108359381, Ugt317A1, 108363061, 108363062, 108364269, Ugt316A1, 108367348, 108369399, 108369400, 108369401, 108369402, 108369405, 108369406, 108371456, 108371458, 108372620, 108372621, 108372622, 108372623, 108377968, 108379978, 108380880, 108381934.
- Links 4-(Methylnitrosamino)-1-(3-pyridyl)-1-butanol and NNAL-N-glucuronide. 4-(Methylnitrosamino)-1-(3-pyridyl)-1-butanol + UDP-glucuronate <=> NNAL-N-glucuronide + UDP (R09427, EC 2.4.1.17). Catalysed by glucuronosyltransferase: 108354732, 108354743, 108354753, 108355087, 108355097, 108357826, 108358050, 108359381, Ugt317A1, 108363061, 108363062, 108364269, Ugt316A1, 108367348, 108369399, 108369400, 108369401, 108369402, 108369405, 108369406, 108371456, 108371458, 108372620, 108372621, 108372622, 108372623, 108377968, 108379978, 108380880, 108381934.
- 7,12-Dimethylbenz[a]anthracene 5,6-oxide => trans-5,6-Dihydro-5,6-dihydroxy-7,12-dimethylbenz[a]anthracene. 7,12-Dimethylbenz[a]anthracene 5,6-oxide + H2O <=> trans-5,6-Dihydro-5,6-dihydroxy-7,12-dimethylbenz[a]anthracene (R09443, EC 3.3.2.9). Catalysed by microsomal epoxide hydrolase: 108357011.

Compounds on the reference map, across all species
Nicotine; Naphthalene; 1,4-Naphthoquinone; Naphthalene-1,2-diol; 1,2-Dihydronaphthalene-1,2-diol; Chloroacetic acid; Trichloroethene; Aflatoxin B1; Chloral hydrate; Trichloroethanol; Benzo[a]pyrene; Bromobenzene; 1,2-Dibromoethane; TCE epoxide; Dichloroacetate; Trichloroacetate; Aflatoxin B1exo-8,9-epoxide-GSH; 2-Naphthol; 1-Naphthol; 1,1-Dichloroethylene; 1-Nitronaphthalene; 4-Bromophenol; 9-Hydroxybenzo[a]pyrene; 1,2-Naphthoquinone; 1,2-Dihydroxy-3,4-epoxy-1,2,3,4-tetrahydronaphthalene; 1,4-Dihydroxynaphthalene; (1R,2S)-Naphthalene 1,2-oxide; (1S,2R)-Naphthalene 1,2-oxide; 1-Nitrosonaphthalene; N-Hydroxy-1-aminonaphthalene; 1-Naphthylamine; (1R)-Hydroxy-(2R)-glutathionyl-1,2-dihydronaphthalene; (1S)-Hydroxy-(2S)-glutathionyl-1,2-dihydronaphthalene; (1R)-Glutathionyl-(2R)-hydroxy-1,2-dihydronaphthalene; (1R)-Hydroxy-(2R)-N-acetyl-L-cysteinyl-1,2-dihydronaphthalene; (1R)-N-Acetyl-L-cysteinyl-(2R)-hydroxy-1,2-dihydronaphthalene; (1S)-Hydroxy-(2S)-N-acetyl-L-cysteinyl-1,2-dihydronaphthalene; (1R,2R)-3-[(1,2-Dihydro-2-hydroxy-1-naphthalenyl)thio]-2-oxopropanoic acid; 1-Nitronaphthalene-5,6-oxide; 1-Nitro-5,6-dihydroxy-dihydronaphthalene; 1-Nitronaphthalene-7,8-oxide; 1-Nitro-7-hydroxy-8-glutathionyl-7,8-dihydronaphthalene; 1-Nitro-7-glutathionyl-8-hydroxy-7,8-dihydronaphthalene; 1-Nitro-5-hydroxy-6-glutathionyl-5,6-dihydronaphthalene; 1-Nitro-5-glutathionyl-6-hydroxy-5,6-dihydronaphthalene; Bromobenzene-3,4-oxide; Bromobenzene-2,3-oxide; 2-Bromophenol; Bromobenzene-2,3-dihydrodiol; 4-Bromocatechol; Bromobenzene-3,4-dihydrodiol; 4-Bromophenol-2,3-epoxide; 4-Bromo-3,5-cyclohexadiene-1,2-dione; 3,4-Dihydro-3-hydroxy-4-S-glutathionyl bromobenzene; 2,3-Dihydro-2-S-glutathionyl-3-hydroxy bromobenzene; Benzo[a]pyrene-9,10-oxide; Benzo[a]pyrene-7,8-oxide; Benzo[a]pyrene-4,5-oxide; Benzo[a]pyrene-7,8-dihydrodiol; Benzo[a]pyrene-7,8-dihydrodiol-9,10-oxide; 9-Hydroxybenzo[a]pyrene-4,5-oxide; 4,5-Dihydro-4-hydroxy-5-S-glutathionyl-benzo[a]pyrene; 7,8-Dihydro-7-hydroxy-8-S-glutathionyl-benzo[a]pyrene; 1,1-Dichloroethylene epoxide; 2,2-Dichloroacetaldehyde; Chloroacetyl chloride; 2,2-Dichloro-1,1-ethanediol; S-(2,2-Dichloro-1-hydroxy)ethyl glutathione; 2-S-Glutathionyl acetate; 2-(S-Glutathionyl)acetyl glutathione; S-(2-Chloroacetyl)glutathione; 2-(S-Glutathionyl)acetyl chloride; Chloral; Dichloroacetyl chloride; S-(1,2-Dichlorovinyl)glutathione; Trichloroethanol glucuronide; 2-Bromoacetaldehyde; S-(Formylmethyl)glutathione; Thiodiacetic acid; Thiodiacetic acid sulfoxide; Glutathione episulfonium ion; S-(2-Hydroxyethyl)glutathione; S-(2-Hydroxyethyl)-N-acetyl-L-cysteine; S-[2-(N7-Guanyl)ethyl]-N-acetyl-L-cysteine; 4-(N-Nitrosomethylamino)-1-(3-pyridyl)-1-butanone; Aflatoxin M1; 7,12-Dimethylbenz[a]anthracene; 1a,11b-Dihydro-4,9-dimethylbenz[a]anthra[3,4-b]oxirene; trans-3,4-Dihydro-3,4-dihydroxy-7,12-dimethylbenz[a]anthracene; (1aalpha,2beta,3alpha,11calpha)-1a,2,3,11c-Tetrahydro-6,11-dimethylbenzo[6,7]phenanthro[3,4-b]oxirene-2,3-diol; 7-Hydroxymethyl-12-methylbenz[a]anthracene; 7-Hydroxymethyl-12-methylbenz[a]anthracene sulfate; 4-[(Hydroxymethyl)nitrosoamino]-1-(3-pyridinyl)-1-butanone; 4-(Nitrosoamino)-1-(3-pyridinyl)-1-butanone; 4-Hydroxy-1-(3-pyridinyl)-1-butanone; 4-Hydroxy-4-(methylnitrosoamino)-1-(3-pyridinyl)-1-butanone; 4-Oxo-1-(3-pyridyl)-1-butanone; N-Nitrosomethanamine; 3-Succinoylpyridine; 4-(Methylnitrosamino)-1-(3-pyridyl)-1-butanol; 1-(Methylnitrosoamino)-4-(3-pyridinyl)-1,4-butanediol; 5-(3-Pyridyl)-2-hydroxytetrahydrofuran; gamma-Hydroxy-3-pyridinebutanoate; alpha-[3-[(Hydroxymethyl)nitrosoamino]propyl]-3-pyridinemethanol; alpha-[3-(Nitrosoamino)propyl]-3-pyridinemethanol; 1-(3-Pyridinyl)-1,4-butanediol; Aflatoxin Q1; Aflatoxin B1-exo-8,9-epoxide; Aflatoxin B1 diol; Aflatoxin B1 dialdehyde; 6-[2,3-Dihydroxy-1-(hydroxymethyl)propyl]-1,2-dihydro-7-hydroxy-9-methoxy-cyclopenta[c][1]benzopyran-3,4-dione; 1,2,3,4-Tetrahydro-alpha,7-dihydroxy-beta-(hydroxymethyl)-9-methoxy-3,4-dioxocyclopenta[c][1]benzopyran-6-propanal; alpha-(1,2-Dihydroxyethyl)-1,2,3,4-tetrahydro-7-hydroxy-9-methoxy-3,4-dioxocyclopenta[c][1]benzopyran-6-acetaldehyde; Aflatoxin-M1-8,9-epoxide; Aflatoxin B1-endo-8,9-epoxide; 4-(Methylnitrosamino)-1-(1-oxido-3-pyridinyl)-1-butanone; 4-(Methylnitrosamino)-1-(3-pyridyl-N-oxide)-1-butanol; 7,12-Dimethylbenz[a]anthracene 5,6-oxide; 4-(Methylnitrosamino)-1-(3-pyridyl)-1-butanol glucuronide; NNAL-N-glucuronide; trans-5,6-Dihydro-5,6-dihydroxy-7,12-dimethylbenz[a]anthracene

This pathway is Metabolism of xenobiotics by cytochrome P450 - Rhagoletis zephyria (snowberry fruit fly).
KEGG pathway rze00980
Class: Metabolism > Xenobiotics biodegradation and metabolism
